Organism: Ureibacillus thermosphaericus A1, genome GCF_002370195.2 (Bacilli); 10 of 16 orthologous groups of one pathway present.

- RpoA, DNA-directed RNA polymerase, alpha subunit/40 kD subunit (COG0202): UtA1_RS03675 (WP_096550075.1, 314 aa), UtA1_RS05005 (WP_100216176.1, 99 aa)
- RpoB, DNA-directed RNA polymerase, beta subunit/140 kD subunit (COG0085): UtA1_RS03465 (WP_172597819.1, 1186 aa)
- RpoC, DNA-directed RNA polymerase, beta' subunit/160 kD subunit (COG0086): UtA1_RS03470 (WP_096550060.1, 1229 aa)
- RpoD, DNA-directed RNA polymerase, sigma subunit (sigma70/sigma32) (COG0568): UtA1_RS11755 (WP_016838553.1, 374 aa)
- RpoE, DNA-directed RNA polymerase specialized sigma subunit, sigma24 family (COG1595): UtA1_RS03420 (WP_016838538.1, 215 aa), UtA1_RS04120 (WP_096550127.1, 187 aa), UtA1_RS05055 (WP_016837363.1, 181 aa), UtA1_RS05200 (WP_126434413.1, 183 aa), UtA1_RS06155 (WP_096550389.1, 163 aa), UtA1_RS09100 (WP_026018951.1, 177 aa), UtA1_RS09665 (WP_096550856.1, 184 aa), UtA1_RS15470 (WP_145986161.1, 181 aa), UtA1_RS16095 (WP_096552212.1, 183 aa)
- RpoE, DNA-directed RNA polymerase, delta subunit (COG3343): UtA1_RS05565 (WP_172597830.1, 191 aa)
- RpoEps, DNA-dependent RNA polymerase auxiliary subunit epsilon (COG5503): UtA1_RS07320 (WP_016838289.1, 69 aa)
- RpoN, DNA-directed RNA polymerase specialized sigma subunit, sigma54 homolog (COG1508): UtA1_RS15845 (WP_096552139.1, 440 aa)
- RpoZ, DNA-directed RNA polymerase, subunit K/omega (COG1758): UtA1_RS07880 (WP_096550616.1, 74 aa)
- FliA, DNA-directed RNA polymerase specialized sigma subunit (COG1191): UtA1_RS01270 (WP_096549788.1, 260 aa), UtA1_RS08335 (WP_096550672.1, 254 aa)
Not found in this genome: RpoF (COG1460), RPB5 (COG2012), RPB7 (COG1095), RPB9 (COG1594), RPB11 (COG1761), RPC10 (COG1996)

Pathway or system: RNA polymerase.
